Organism: Glycine max
Source: MapMan bin assignment (PLAZA 5.0)

Genes assigned to this bin (2):
- Glyma.15G091200
- LOC100798194 (protein PLASTID TRANSCRIPTIONALLY ACTIVE 12, chloroplastic)

MapMan bin: RNA biosynthesis > organelle machinery > RNA polymerase activities > plastid-encoded RNA polymerase (PEP) complex > essential co-factor components > component PAP5/TAC12
Identifier: 15.6.1.2.2.5
Parent bin: RNA biosynthesis > organelle machinery > RNA polymerase activities > plastid-encoded RNA polymerase (PEP) complex > essential co-factor components
